Tryptophan metabolism - Sulfurospirillum halorespirans
KEGG pathway shal00380
Organism: Sulfurospirillum halorespirans (Prokaryotes > Bacteria > Campylobacterota > Sulfurospirillum)
Genes are placed on KEGG's reference pathway by orthology. The organism may not use every step.
Class: Metabolism > Amino acid metabolism

[Reactions]
- L-Formylkynurenine => L-Kynurenine. L-Formylkynurenine + H2O <=> Formate + L-Kynurenine (R01959, EC 3.5.1.9). Catalysed by arylformamidase: SHALO_0826.
- 3-Hydroxyanthranilate => Cinnavalininate. 2 3-Hydroxyanthranilate + 4 Oxygen <=> Cinnavalininate + 2 Superoxide + 2 Hydrogen peroxide + 2 H+ (R02670, EC 1.11.1.6). Catalysed by catalase: SHALO_2957.
- Indole-3-acetaldehyde => Indole-3-acetate. Indole-3-acetaldehyde + NAD+ + H2O <=> Indole-3-acetate + NADH + H+ (R02678, EC 1.2.1.3). Catalysed by aldehyde dehydrogenase (NAD+): SHALO_0197.
- 3-Indoleacetonitrile => Indole-3-acetate. 3-Indoleacetonitrile + 2 H2O <=> Indole-3-acetate + Ammonia (R03093, EC 3.5.5.1). Catalysed by nitrilase: SHALO_0654.
- Formylanthranilate => Anthranilate. Formylanthranilate + H2O <=> Formate + Anthranilate (R00988, EC 3.5.1.9). Catalysed by arylformamidase: SHALO_0826.
- 5-Hydroxy-N-formylkynurenine => 5-Hydroxykynurenine. 5-Hydroxy-N-formylkynurenine + H2O <=> 5-Hydroxykynurenine + Formate (R04911, EC 3.5.1.9). Catalysed by arylformamidase: SHALO_0826.
- 5-Hydroxyindoleacetaldehyde => 5-Hydroxyindoleacetate. 5-Hydroxyindoleacetaldehyde + NAD+ + H2O <=> 5-Hydroxyindoleacetate + H+ + NADH (R04903, EC 1.2.1.3). Catalysed by aldehyde dehydrogenase (NAD+): SHALO_0197.
